A KEGG organism pathway
Organism: Populus nigra (Lombardy poplar) (Eukaryotes > Plants > Eudicots > Willow family)
The steps and any description are KEGG's general ones. This genome's genes are matched to them by orthology.

[Genes]
* 133689888: ATP-binding cassette, subfamily A (ABC1), member 3 [K05643]
* 133676219: ATP-binding cassette, subfamily B (MDR/TAP), member 10 [K05657]
* 133670461: ABC transporter B family member 19 [K05658; EC 7.6.2.2]
* 133670795: ABC transporter B family member 15-like [K05658; EC 7.6.2.2]
* 133671673: ABC transporter B family member 15-like [K05658; EC 7.6.2.2]
* 133673654: putative multidrug resistance protein [K05658; EC 7.6.2.2]
* 133673895: putative ABC transporter B family member 8 isoform X1 [K05658; EC 7.6.2.2]
* 133677242: ABC transporter B family member 1 isoform X1 [K05658; EC 7.6.2.2]
* 133680828: ABC transporter B family member 2-like isoform X1 [K05658; EC 7.6.2.2]
* 133681335: ABC transporter B family member 11-like [K05658; EC 7.6.2.2]
* 133682024: ABC transporter B family member 21-like [K05658; EC 7.6.2.2]
* 133682100: ABC transporter B family member 11-like [K05658; EC 7.6.2.2]
* 133682112: ABC transporter B family member 21-like isoform X1 [K05658; EC 7.6.2.2]
* 133682199: ABC transporter B family member 4-like isoform X1 [K05658; EC 7.6.2.2]
* 133683102: ABC transporter B family member 11-like [K05658; EC 7.6.2.2]
* 133689389: putative multidrug resistance protein isoform X1 [K05658; EC 7.6.2.2]
* 133689805: ABC transporter B family member 1-like [K05658; EC 7.6.2.2]
* 133690480: ABC transporter B family member 11-like isoform X1 [K05658; EC 7.6.2.2]
* 133691188: ABC transporter B family member 11-like [K05658; EC 7.6.2.2]
* 133692352: ABC transporter B family member 2-like isoform X1 [K05658; EC 7.6.2.2]
* 133692787: ABC transporter B family member 13-like isoform X1 [K05658; EC 7.6.2.2]
* 133693145: ABC transporter B family member 15-like [K05658; EC 7.6.2.2]
* 133697639: ABC transporter B family member 4-like isoform X1 [K05658; EC 7.6.2.2]
* 133697956: ABC transporter B family member 20 [K05658; EC 7.6.2.2]
* 133698932: ABC transporter B family member 9 [K05658; EC 7.6.2.2]
* 133702317: ABC transporter B family member 2-like [K05658; EC 7.6.2.2]
* 133702719: ABC transporter B family member 19-like [K05658; EC 7.6.2.2]
* 133703402: ABC transporter B family member 15-like [K05658; EC 7.6.2.2]
* 133705517: ABC transporter B family member 20 [K05658; EC 7.6.2.2]
* 133669907: ABC transporter B family member 25, mitochondrial isoform X1 [K05662]
* 133678783: ABC transporter C family member 10-like [K05666]
* 133701730: ATP-binding cassette, subfamily C (CFTR/MRP), member 10 [K05674]
* 133669019: ABC transporter G family member 10-like [K05681]
* 133670368: ABC transporter G family member 11-like [K05681]
* 133670970: ABC transporter G family member 1-like [K05681]
* 133695259: ABC transporter G family member 5-like [K05681]
* 133688712: pleiotropic drug resistance protein 1-like [K08711]
* 133691520: pleiotropic drug resistance protein 3-like [K08711]
* 133695726: pleiotropic drug resistance protein 3-like isoform X1 [K08711]
* 133673028: ABC transporter D family member 1-like [K25819; EC 7.6.2.4]
* 133693282: ABC transporter D family member 1 [K25819; EC 7.6.2.4]

This pathway is ABC transporters - Populus nigra (Lombardy poplar).
KEGG pathway pnz02010
Class: Environmental Information Processing > Membrane transport
